# Homologous recombination - Thermoplasma acidophilum
KEGG pathway tac03440
Organism: Thermoplasma acidophilum (Prokaryotes > Archaea > Thermoplasmatota > Thermoplasma)
The steps and any description are KEGG's general ones. This genome's genes are matched to them by orthology.
Class: Genetic Information Processing > Replication and repair

Homologous recombination (HR) is essential for the accurate repair of DNA double-strand breaks (DSBs), potentially lethal lesions. HR takes place in the late S-G2 phase of the cell cycle and involves the generation of a single-stranded region of DNA, followed by strand invasion, formation of a Holliday junction, DNA synthesis using the intact strand as a template, branch migration and resolution. It is investigated that RecA/Rad51 family proteins play a central role. The breast cancer susceptibility protein Brca2 and the RecQ helicase BLM (Bloom syndrome mutated) are tumor suppressors that maintain genome integrity, at least in part, through HR.

## Genes
Ta0527: conserved hypothetical protein [K07462; EC 3.1.-.-]
Ta1376: hypothetical protein [K02342; EC 2.7.7.7]
